A KEGG organism pathway
Organism: Psychromonas ingrahamii (Prokaryotes > Bacteria > other Gammaproteobacteria > Psychromonas)
The steps and any description are KEGG's general ones. This genome's genes are matched to them by orthology.

## Reactions
  Palmitoyl-CoA => Hexadecanoic acid. Palmitoyl-CoA + H2O <=> CoA + Hexadecanoic acid (R01274, EC 3.1.2.2, 3.1.2.20, 3.1.2.-). Catalysed by acyl-CoA thioesterase I: Ping_2959; acyl-CoA thioesterase II: Ping_1278.
  Stearoyl-CoA => Oleoyl-CoA. Stearoyl-CoA + 2 Ferrocytochrome b5 + Oxygen + 2 H+ <=> Oleoyl-CoA + 2 Ferricytochrome b5 + 2 H2O (R02222, EC 1.14.19.1). Catalysed by stearoyl-CoA desaturase (Delta-9 desaturase): Ping_1494.
  Palmitoyl-CoA => Palmitoleoyl-CoA. Palmitoyl-CoA + 2 Ferrocytochrome b5 + Oxygen + 2 H+ <=> Palmitoleoyl-CoA + 2 Ferricytochrome b5 + 2 H2O (R12173, EC 1.14.19.1). Catalysed by stearoyl-CoA desaturase (Delta-9 desaturase): Ping_1494.

The pathway described above: Biosynthesis of unsaturated fatty acids - Psychromonas ingrahamii
KEGG pathway pin01040
Class: Metabolism > Lipid metabolism
